Phytohormone action > signalling peptides > CRP (cysteine-rich-peptide) category > EPF/EPFL-peptide activity > ERF-peptide receptor (ER)
Carpinus fangiana, MapMan bin assignment (PLAZA 5.0)

Identifier: 11.10.2.3.2
Parent bin: Phytohormone action > signalling peptides > CRP (cysteine-rich-peptide) category > EPF/EPFL-peptide activity

Genes assigned to this bin (1):
- Cfa017865
